A KEGG organism pathway
Organism: Pteropus alecto (black flying fox) (Eukaryotes > Animals > Mammals > Chiroptera)
Genes are placed on KEGG's reference pathway by orthology. The organism may not use every step.

## Interactions and regulation (reference wiring, genes placed by orthology)
- Key: -> activation, -| inhibition, => induced expression, =| repressed expression, --- binding, -+- dissociation, ..> indirect effect, -/- lost interaction, ... state change.
- ADIPOQ ..> SLC2A4
- 102881117 [INS] -> INSR
- INSR -> IRS1; IRS1/IRS2/IRS4
- INSR ..> MAPK3/MAPK1
- IRS1/IRS2/IRS4 -> PIK3CB group (PIK3CB, PIK3CA, PIK3CD, PIK3R1, PIK3R2, 102891637 [PIK3R1_2_3])
- PIK3CB group ..> SLC2A4; MTOR; PRKCZ
- PRKCZ -| IRS1/IRS2/IRS4 (phosphorylation)
- MTOR -| IRS1/IRS2/IRS4 (phosphorylation)
- IRS1 -> PIK3CB group
- MAPK3/MAPK1 ..> IRS1/IRS2/IRS4
- TNF ..> IKBKB; MAPK10/MAPK9/MAPK8; MTOR
- MAPK10/MAPK9/MAPK8 -| IRS1/IRS2/IRS4 (phosphorylation)
- MAPK10/MAPK9/MAPK8 is linked to Fatty acid (relation type not given)
- IKBKB -| IRS1/IRS2/IRS4 (phosphorylation)
- IKBKB is linked to Fatty acid (relation type not given)
- SOCS1 group (SOCS1, SOCS2, SOCS3, SOCS4) -| IRS1/IRS2/IRS4; INSR
- PRKCE/PRKCD -| IRS1/IRS2/IRS4 (phosphorylation)
- PRKCE/PRKCD is linked to D-Glucose (relation type not given)
- PDX1 => 102881117 [INS]
- ABCC8 is linked to ATP (relation type not given)
- ABCC8 ..> CACNA1A group (CACNA1A, CACNA1B, CACNA1C, CACNA1D, CACNA1E, CACNA1G)
- CACNA1A group is linked to 102881117 [INS] via Calcium cation
- KCNJ11 is linked to ATP and Potassium cation (relation type not given)
- KCNJ11 ..> CACNA1A group
- MAFA => 102881117 [INS]
- SLC2A2 is linked to D-Glucose (relation type not given)
- HK3 group (HK3, HK2, HKDC1, HK1, GCK) is linked to D-Glucose (relation type not given)
- HK3 group ..> PKM/PKLR
- PKM/PKLR is linked to Pyruvate (relation type not given)

## Genes
- HK3 (102878115): hexokinase-3 [K00844; EC 2.7.1.1]
- HK2 (102892478): LOW QUALITY PROTEIN: hexokinase-2 [K00844; EC 2.7.1.1]
- HKDC1 (102894665): putative hexokinase HKDC1 isoform X1 [K00844; EC 2.7.1.1]
- HK1 (102898766): LOW QUALITY PROTEIN: hexokinase-1 [K00844; EC 2.7.1.1]
- PKM (102879367): pyruvate kinase PKM isoform X1 [K00873; EC 2.7.1.40]
- PIK3CB (102880320): phosphatidylinositol 4,5-bisphosphate 3-kinase catalytic subunit beta isoform [K00922; EC 2.7.1.153]
- PIK3CA (102889227): phosphatidylinositol 4,5-bisphosphate 3-kinase catalytic subunit alpha isoform [K00922; EC 2.7.1.153]
- PIK3CD (102889576): LOW QUALITY PROTEIN: phosphatidylinositol 4,5-bisphosphate 3-kinase catalytic subunit delta isoform [K00922; EC 2.7.1.153]
- PIK3R1 (102879163): phosphatidylinositol 3-kinase regulatory subunit alpha isoform X1 [K02649]
- PIK3R2 (102879453): phosphatidylinositol 3-kinase regulatory subunit beta [K02649]
- 102891637: phosphoinositide-3-kinase regulatory subunit alpha/beta/delta [K02649]
- TNF (102887632): tumor necrosis factor [K03156]
- CACNA1A (102891789): voltage-dependent P/Q-type calcium channel subunit alpha-1A [K04344]
- MAPK3 (102885749): mitogen-activated protein kinase 3 [K04371; EC 2.7.11.24]
- MAPK1 (102895390): mitogen-activated protein kinase 1 [K04371; EC 2.7.11.24]
- MAPK10 (102885064): mitogen-activated protein kinase 10 isoform X5 [K04440; EC 2.7.11.24]
- MAPK9 (102890689): mitogen-activated protein kinase 9 isoform X1 [K04440; EC 2.7.11.24]
- MAPK8 (102892777): mitogen-activated protein kinase 8 isoform X1 [K04440; EC 2.7.11.24]
- 102881117: insulin [K04526]
- INSR (102879346): insulin receptor [K04527; EC 2.7.10.1]
- SOCS1 (102878735): suppressor of cytokine signaling 1 [K04694]
- SOCS2 (102889529): suppressor of cytokine signaling 2 [K04695]
- SOCS3 (102887834): suppressor of cytokine signaling 3 [K04696]
- SOCS4 (102879275): suppressor of cytokine signaling 4 [K04697]
- CACNA1B (102877847): voltage-dependent N-type calcium channel subunit alpha-1B [K04849]
- CACNA1C (102882682): voltage-dependent L-type calcium channel subunit alpha-1C isoform X2 [K04850]
- CACNA1D (102888351): voltage-dependent L-type calcium channel subunit alpha-1D [K04851]
- CACNA1E (102894818): LOW QUALITY PROTEIN: voltage-dependent R-type calcium channel subunit alpha-1E [K04852]
- CACNA1G (102889039): voltage-dependent T-type calcium channel subunit alpha-1G isoform X6 [K04854]
- KCNJ11 (102884116): potassium inwardly-rectifying channel subfamily J member 11 [K05004]
- ABCC8 (102883696): ATP-binding cassette subfamily C (CFTR/MRP) member 8 [K05032]
- PRKCD (102888600): protein kinase C delta type [K06068; EC 2.7.11.13]
- IRS2 (102898575): insulin receptor substrate 2 isoform X1 [K07187]
- SLC2A4 (102881931): solute carrier family 2, facilitated glucose transporter member 4 isoform X1 [K07191]
- MTOR (102885092): serine/threonine-protein kinase mTOR [K07203; EC 2.7.11.1]
- IKBKB (102893261): inhibitor of nuclear factor kappa-B kinase subunit beta isoform X1 [K07209; EC 2.7.11.10]
- ADIPOQ (102886469): adiponectin [K07296]
- SLC2A2 (102883555): solute carrier family 2, facilitated glucose transporter member 2 isoform X1 [K07593]
- PDX1 (102883607): LOW QUALITY PROTEIN: pancreas/duodenum homeobox protein 1 [K07594]
- MAFA (112480539): transcription factor MafA [K07595]
- PKLR (102888780): pyruvate kinase PKLR [K12406; EC 2.7.1.40]
- GCK (102884319): LOW QUALITY PROTEIN: glucokinase [K12407; EC 2.7.1.2]
- IRS1 (102891583): insulin receptor substrate 1 [K16172]
- IRS4 (102895007): insulin receptor substrate 4 [K17446]
- PRKCE (102894641): protein kinase C epsilon type [K18050; EC 2.7.11.13]
- PRKCZ (102892135): protein kinase C zeta type [K18952; EC 2.7.11.13]

This pathway is Type II diabetes mellitus - Pteropus alecto (black flying fox).
KEGG pathway pale04930
Class: Human Diseases > Endocrine and metabolic disease
